MapMan bin: Protein biosynthesis > ribosome biogenesis > small ribosomal subunit (SSU) > SSU processome > pre-40S ribosomal subunit nuclear assembly > assembly factor (Rrp9/YAO1)
Species: Vanilla planifolia
Database: MapMan bin assignment (PLAZA 5.0)
Identifier: 17.1.3.2.1.8
Parent bin: Protein biosynthesis > ribosome biogenesis > small ribosomal subunit (SSU) > SSU processome > pre-40S ribosomal subunit nuclear assembly

Genes assigned to this bin (1):
- HPP92_013994
